L-arginine degradation via AST pathway in Brevundimonas aurantiaca

Class: Amino-acid degradation. Proteins placed by automatic annotation (unreviewed entries).

Sub-pathway: L-glutamate and succinate from L-arginine
Step 2 of 5: N-succinylarginine dihydrolase (EC 3.5.3.23). Genes: astB (GGQ93_003093, A0A7W9C956)
  N(2)-succinyl-L-arginine + 2 H2O + 2 H(+) = N(2)-succinyl-L-ornithine + 2 NH4(+) + CO2 [RHEA:19533]
